Carbohydrate-active enzymes of one genome, by CAZy family (locus or protein name [GenBank protein]).
Glycoside Hydrolases (GH) in 17 proteins; GlycosylTransferases (GT) in 26 proteins; Carbohydrate Esterases (CE) in 5 proteins; Carbohydrate-Binding Modules (CBM) in 3 proteins

GH3
  CpOVI206_03360 [QGZ67912.1]
GH13
  CpOVI206_00235 [QGZ67366.1]
  CpOVI206_08830 [QGZ68880.1]
GH15
  CpOVI206_10240 [QGZ69135.1]
GH25
  CpOVI206_00330 [QGZ67383.1]
GH32
  CpOVI206_09195 [QGZ68950.1]
GH33
  CpOVI206_01960 [QGZ67667.1]
GH76
  CpOVI206_03720 [QGZ67970.1]
GH77
  CpOVI206_07505 (MalQ) [QGZ68651.1]
GH183
  CpOVI206_00985 [QGZ67494.1]
GHnc
  CpOVI206_10145 [QGZ69121.1]
  CpOVI206_09720 [QGZ69046.1]
  CpOVI206_09565 [QGZ69019.1]
  CpOVI206_10050 [QGZ69104.1]
GT2
  CpOVI206_03225 [QGZ67889.1]
  CpOVI206_02520 [QGZ67766.1]
  CpOVI206_00550 [QGZ67422.1]
  CpOVI206_04895 [QGZ68177.1]
GT4
  CpOVI206_01310 (MshA) [QGZ67551.1]
  CpOVI206_09185 (GlgA) [QGZ68949.1]
  CpOVI206_06915 [QGZ68547.1]
  CpOVI206_05725 [QGZ68335.1]
  CpOVI206_03330 [QGZ67908.1]
GT20
  CpOVI206_04260 [QGZ68071.1]
GT28
  CpOVI206_06795 (MurG) [QGZ68525.1]
GT35
  CpOVI206_06565 (GlgP) [QGZ68481.1]
GT39
  CpOVI206_09755 [QGZ69053.1]
GT51
  CpOVI206_01025 [QGZ67500.1]
  CpOVI206_10280 [QGZ69143.1]
GT53
  CpOVI206_00505 [QGZ67414.1]
GT81
  CpOVI206_09215 [QGZ68954.1]
GT85
  CpOVI206_00510 [QGZ67415.1]
GT87
  CpOVI206_03250 [QGZ67894.1]
  CpOVI206_03935 [QGZ68009.1]
  CpOVI206_03035 [QGZ69236.1]
GT89
  CpOVI206_03240 [QGZ67892.1]
GT119
  CpOVI206_06800 [QGZ68526.1]
  CpOVI206_00175 [QGZ67356.1]
GTnc
  CpOVI206_05800 [QGZ68342.1]
  CpOVI206_00860 [QGZ67472.1]
CE1
  CpOVI206_03255 [QGZ67895.1]
  CpOVI206_03245 [QGZ67893.1]
CE9
  CpOVI206_10390 [QGZ69165.1]
CE14
  CpOVI206_09510 (McA) [QGZ69009.1]
  CpOVI206_09280 (MshB) [QGZ68966.1]
CBM48+GH13
  CpOVI206_08835 (GlgB) [QGZ68881.1]
  CpOVI206_06665 (GlgX) [QGZ68501.1]
  CpOVI206_09610 (PulA) [QGZ69027.1]

Together, these records describe Corynebacterium pseudotuberculosis 206.